Entner-Doudoroff pathway in Paracoccus halophilus

Class: Carbohydrate metabolism. Proteins placed by automatic annotation (unreviewed entries).

Member: phosphogluconate dehydratase (EC 4.2.1.12). Genes: edd (IT41_12125, A0A099F1E1)
  6-phospho-D-gluconate = 2-dehydro-3-deoxy-6-phospho-D-gluconate + H2O [RHEA:17277]
